Isoprenoid biosynthesis in Elusimicrobium minutum Pei191

Genome GCF_000020145.1 (Other_Bacteria); 8 of 18 orthologous groups present.

- GpsA, Glycerol-3-phosphate dehydrogenase (COG0240; EC 1.1.1.94): EMIN_RS05655 (WP_012415277.1, 327 aa)
  (1) sn-glycerol 3-phosphate + NAD(+) = dihydroxyacetone phosphate + NADH + H(+). (2) sn-glycerol 3-phosphate + NADP(+) = dihydroxyacetone phosphate + NADPH + H(+)
- Dxr, 1-deoxy-D-xylulose 5-phosphate reductoisomerase (COG0743; EC 1.1.1.267): EMIN_RS03555 (WP_012414860.1, 395 aa)
  2-C-methyl-D-erythritol 4-phosphate + NADP(+) = 1-deoxy-D-xylulose 5-phosphate + NADPH + H(+)
- IspA, Geranylgeranyl pyrophosphate synthase (COG0142; EC 2.5.1.10): EMIN_RS01345 (WP_012414444.1, 334 aa)
  isopentenyl diphosphate + (2E)-geranyl diphosphate = (2E,6E)-farnesyl diphosphate + diphosphate
- IspD, 2-C-methyl-D-erythritol 4-phosphate cytidylyltransferase (COG1211; EC 2.7.7.60): EMIN_RS05935 (WP_012415332.1, 382 aa)
  2-C-methyl-D-erythritol 4-phosphate + CTP + H(+) = 4-CDP-2-C-methyl-D-erythritol + diphosphate
- IspE, 4-diphosphocytidyl-2-C-methyl-D-erythritol 2-phosphate synthase (COG1947; EC 2.7.1.148): EMIN_RS02590 (WP_012414672.1, 301 aa)
  4-CDP-2-C-methyl-D-erythritol + ATP = 4-CDP-2-C-methyl-D-erythritol 2-phosphate + ADP + H(+)
- IspF, 2-C-methyl-D-erythritol 2,4-cyclodiphosphate synthase (COG0245; EC 4.6.1.12): EMIN_RS05935 (WP_012415332.1, 382 aa)
  4-CDP-2-C-methyl-D-erythritol 2-phosphate = 2-C-methyl-D-erythritol 2,4-cyclic diphosphate + CMP
- IspG, 4-hydroxy-3-methylbut-2-enyl diphosphate synthase IspG/GcpE (COG0821; EC 1.17.7.1;EC 1.17.7.3): EMIN_RS03540 (WP_012414857.1, 363 aa)
  (2E)-4-hydroxy-3-methylbut-2-enyl diphosphate + 2 oxidized [2Fe-2S]-[ferredoxin] + H2O = 2-C-methyl-D-erythritol 2,4-cyclic diphosphate + 2 reduced [2Fe-2S]-[ferredoxin] + H(+); (2E)-4-hydroxy-3-methylbut-2-enyl diphosphate + oxidized [flavodoxin] + H2O + 2 H(+) = 2-C-methyl-D-erythritol 2,4-cyclic diphosphate + reduced [flavodoxin]
- IspH, 4-Hydroxy-3-methylbut-2-enyl diphosphate reductase IspH (COG0761; EC 1.17.7.4): EMIN_RS08075 (WP_012414581.1, 564 aa)
  (1) isopentenyl diphosphate + 2 oxidized [2Fe-2S]-[ferredoxin] + H2O = (2E)-4-hydroxy-3-methylbut-2-enyl diphosphate + 2 reduced [2Fe-2S]-[ferredoxin] + 2 H(+). (2) dimethylallyl diphosphate + 2 oxidized [2Fe-2S]-[ferredoxin] + H2O = (2E)-4-hydroxy-3-methylbut-2-enyl diphosphate + 2 reduced [2Fe-2S]-[ferredoxin] + 2 H(+)
Not found in this genome: GlpA (COG0578), DAK1 (COG2376), GldA (COG0371), PksG (COG3425), HMG1 (COG1257), ERG12 (COG1577), ERG8 (COG3890), MVD1 (COG3407), Idi (COG1443), LldD (COG1304)
